L-arginine biosynthesis in Pantoea cypripedii

Class: Amino-acid biosynthesis. Proteins placed by automatic annotation (unreviewed entries).

Sub-pathway: L-ornithine from N(2)-acetyl-L-ornithine (linear)
Step 1 of 1: acetylornithine deacetylase (EC 3.5.1.16). Genes: argE (HA50_19835, A0A1X1EZK3)
  N(2)-acetyl-L-ornithine + H2O = L-ornithine + acetate [RHEA:15941]

Sub-pathway: N(2)-acetyl-L-ornithine from L-glutamate
Step 1 of 4: amino-acid N-acetyltransferase (EC 2.3.1.1). Genes: argA (HA50_15540, A0A1X1EXG0)
  L-glutamate + acetyl-CoA = N-acetyl-L-glutamate + CoA + H(+) [RHEA:24292]
Step 2 of 4: acetylglutamate kinase (EC 2.7.2.8). Genes: argB (HA50_19825, A0A1X1EZZ0)
  N-acetyl-L-glutamate + ATP = N-acetyl-L-glutamyl 5-phosphate + ADP [RHEA:14629]
Step 3 of 4: N-acetyl-gamma-glutamyl-phosphate reductase (EC 1.2.1.38). Genes: argC (HA50_19830, A0A1X1F0E0)
  N-acetyl-L-glutamate 5-semialdehyde + phosphate + NADP(+) = N-acetyl-L-glutamyl 5-phosphate + NADPH + H(+) [RHEA:21588]
Step 4 of 4: acetylornithine transaminase (EC 2.6.1.11); succinyldiaminopimelate transaminase (EC 2.6.1.17). Genes: argD (HA50_08405, A0A1X1ETS6), argD (HA50_18915, A0A1X1EZ39)
  N(2)-acetyl-L-ornithine + 2-oxoglutarate = N-acetyl-L-glutamate 5-semialdehyde + L-glutamate [RHEA:18049]
  N-succinyl-(2S,6S)-2,6-diaminopimelate + 2-oxoglutarate = (S)-2-succinylamino-6-oxoheptanedioate + L-glutamate [RHEA:11960]

Sub-pathway: carbamoyl phosphate from bicarbonate
Step 1 of 1: carbamoyl-phosphate synthase (glutamine-hydrolyzing) (EC 6.3.5.5). Genes: carA (HA50_03290, A0A1X1ER52)
  hydrogencarbonate + L-glutamine + 2 ATP + H2O = carbamoyl phosphate + L-glutamate + 2 ADP + phosphate + 2 H(+) [RHEA:18633]
  L-glutamine + H2O = L-glutamate + NH4(+) [RHEA:15889]
Step 1 of 1: carbamoyl-phosphate synthase (glutamine-hydrolyzing) (EC 6.3.5.5); carbamoyl-phosphate synthase (ammonia) (EC 6.3.4.16). Genes: carB (HA50_03295, A0A1X1EQZ8)
  hydrogencarbonate + L-glutamine + 2 ATP + H2O = carbamoyl phosphate + L-glutamate + 2 ADP + phosphate + 2 H(+) [RHEA:18633]
  hydrogencarbonate + NH4(+) + 2 ATP = carbamoyl phosphate + 2 ADP + phosphate + 2 H(+) [RHEA:18029]

Sub-pathway: L-arginine from L-ornithine and carbamoyl phosphate
Step 2 of 3: argininosuccinate synthase (EC 6.3.4.5). Genes: argG (HA50_19820, A0A1X1F045)
  L-citrulline + L-aspartate + ATP = 2-(N(omega)-L-arginino)succinate + AMP + diphosphate + H(+) [RHEA:10932]
Step 3 of 3: argininosuccinate lyase (EC 4.3.2.1). Genes: argH (HA50_06115, A0A1X1ESS7), argH (HA50_19815, A0A1X1EZQ9)
  2-(N(omega)-L-arginino)succinate = fumarate + L-arginine [RHEA:24020]

Not placed at a step:
Other members. Genes: argR (HA50_18360, A0A1X1EZ00)
